# Mycolic acid biosynthesis - Castellaniella ginsengisoli
KEGG pathway cgin00074
Organism: Castellaniella ginsengisoli (Prokaryotes > Bacteria > Betaproteobacteria > Castellaniella)
The steps and any description are KEGG's general ones. This genome's genes are matched to them by orthology.
Class: Metabolism > Lipid metabolism

[Reactions]
* Acetyl-CoA => Malonyl-CoA. ATP + Acetyl-CoA + HCO3- <=> ADP + Orthophosphate + Malonyl-CoA (R00742, EC 6.4.1.2). Catalysed by acetyl-CoA/propionyl-CoA/long-chain acyl-CoA carboxylase, biotin carboxylase, biotin carboxyl carrier protein: ABRZ00_09400.
* Malonyl-CoA + Acyl-carrier protein => Malonyl-[acyl-carrier protein]. Malonyl-CoA + Acyl-carrier protein <=> CoA + Malonyl-[acyl-carrier protein] (R01626, EC 2.3.1.39). Catalysed by [acyl-carrier-protein] S-malonyltransferase: fabD (ABRZ00_01985).
* Very-long-chain acyl-CoA => Very-long-chain alpha-carboxyacyl-CoA. ATP + Very-long-chain acyl-CoA + HCO3- <=> ADP + Orthophosphate + Very-long-chain alpha-carboxyacyl-CoA (R13256, EC 6.4.1.-). Catalysed by acetyl-CoA/propionyl-CoA/long-chain acyl-CoA carboxylase, biotin carboxylase, biotin carboxyl carrier protein: ABRZ00_09400.
* Apo-[acyl-carrier protein] => Acyl-carrier protein. CoA + Apo-[acyl-carrier protein] <=> Adenosine 3',5'-bisphosphate + Acyl-carrier protein (R01625, EC 2.7.8.7). Catalysed by holo-[acyl-carrier protein] synthase: acpS (ABRZ00_00915).

[Other genes on the map]
* acpP (ABRZ00_01975): (GenBank) acyl carrier protein [K02078]
